AMP biosynthesis via salvage pathway in Kitasatospora aureofaciens

Class: Purine metabolism. Proteins placed by automatic annotation (unreviewed entries).

Sub-pathway: AMP from ADP
Step 1 of 1: adenylate kinase (EC 2.7.4.3). Genes: adk (HS99_0025660, A0A1E7NAH9)
  AMP + ATP = 2 ADP [RHEA:12973]

Sub-pathway: AMP from adenine
Step 1 of 1: adenine phosphoribosyltransferase (EC 2.4.2.7). Genes: apt (HS99_0013910, A0A1E7MX31), apt (HS99_0018970, A0A1E7NDZ4)
  AMP + diphosphate = 5-phospho-alpha-D-ribose 1-diphosphate + adenine [RHEA:16609]
